RNA biosynthesis > transcriptional regulation > phosphatase-type transcription factor (DBP)
Miscanthus sinensis, MapMan bin assignment (PLAZA 5.0)

Identifier: 15.5.36
Parent bin: RNA biosynthesis > transcriptional regulation

Genes assigned to this bin (11):
Misin01G294300, Misin02G284000, Misin05G136700, Misin06G120800, Misin07G528100, Misin08G312800, Misin16G064200, Misin17G036900, Misin18G077700, Misin19G072400, Misin19G170600
